Photosynthesis > photophosphorylation > photosystem II > assembly > LHCII-stabilizing factor  (SEP3)
Vanilla planifolia, MapMan bin assignment (PLAZA 5.0)

Identifier: 1.1.1.3.23
Parent bin: Photosynthesis > photophosphorylation > photosystem II > assembly

Genes assigned to this bin (1):
- HPP92_014883
